Cell cycle organisation > DNA replication > telomere replication > telomere integrity maintenance complex
Brassica napus, MapMan bin assignment (PLAZA 5.0)

Identifier: 13.2.5.2
Parent bin: Cell cycle organisation > DNA replication > telomere replication
Child terms with annotated genes: Cell cycle organisation > DNA replication > telomere replication > telomere integrity maintenance complex > component STN1 (3); Cell cycle organisation > DNA replication > telomere replication > telomere integrity maintenance complex > component TEN1 (2); Cell cycle organisation > DNA replication > telomere replication > telomere integrity maintenance complex > component CTC1 (2)

Cell cycle organisation > DNA replication > telomere replication > telomere integrity maintenance complex > component STN1 (3):
A08p35770, C08p02850, C08p02920

Cell cycle organisation > DNA replication > telomere replication > telomere integrity maintenance complex > component TEN1 (2):
- A01p27330
- C01p35170

Cell cycle organisation > DNA replication > telomere replication > telomere integrity maintenance complex > component CTC1 (2):
- A09p29430
- C09p37620
